A KEGG organism pathway
Organism: Streptomyces genisteinicus (Prokaryotes > Bacteria > Actinomycetota > Streptomyces)
The steps and any description are KEGG's general ones. This genome's genes are matched to them by orthology.

Reactions:
* L-Selenocysteine => L-Alanine + Hydrogen selenide. L-Selenocysteine + Reduced acceptor <=> Hydrogen selenide + L-Alanine + Acceptor (R03599, EC 4.4.1.16). Catalysed by cysteine desulfurase / selenocysteine lyase: IAG43_07010.
* Selenate => Adenylyl selenate. ATP + Selenate <=> Diphosphate + Adenylyl selenate (R04929, EC 2.7.7.4). Catalysed by sulfate adenylyltransferase subunit 1: IAG43_26270, IAG43_33630; sulfate adenylyltransferase subunit 2: cysD (IAG43_26275), cysD (IAG43_33625).
* Se-Methyl-L-selenocysteine => Methaneselenol. Se-Methyl-L-selenocysteine + H2O <=> Pyruvate + Ammonia + Methaneselenol (R09366, EC 4.4.1.1). Catalysed by cystathionine gamma-lyase: IAG43_15550.
* L-Selenocysteine => L-Selenocystathionine. O-Phosphorylhomoserine + L-Selenocysteine <=> L-Selenocystathionine + Orthophosphate (R04944, EC 2.5.1.48). Catalysed by cystathionine gamma-synthase: IAG43_19995.
* L-Selenocystathionine => Selenohomocysteine. L-Selenocystathionine + H2O <=> Selenohomocysteine + Ammonia + Pyruvate (R04941, EC 4.4.1.13). Catalysed by cysteine-S-conjugate beta-lyase: IAG43_16570.
* Selenohomocysteine => L-Selenomethionine. Selenohomocysteine + 5-Methyltetrahydropteroyltri-L-glutamate <=> L-Selenomethionine + Tetrahydropteroyltri-L-glutamate (R09365, EC 2.1.1.13, 2.1.1.14). Catalysed by 5-methyltetrahydrofolate--homocysteine methyltransferase: metH (IAG43_05635); 5-methyltetrahydropteroyltriglutamate--homocysteine methyltransferase: metE (IAG43_24440).
* L-Selenomethionine => Methaneselenol. L-Selenomethionine + H2O <=> Methaneselenol + Ammonia + 2-Oxobutanoate (R04770, EC 4.4.1.1, 4.4.1.11). Catalysed by cystathionine gamma-lyase: IAG43_15550; methionine-gamma-lyase: IAG43_03925.
* L-Selenomethionine => Selenomethionyl-tRNA(Met). ATP + L-Selenomethionine + tRNA(Met) <=> AMP + Diphosphate + Selenomethionyl-tRNA(Met) (R04773, EC 6.1.1.10). Catalysed by methionyl-tRNA synthetase: IAG43_16265, IAG43_25520, IAG43_26745.
* L-Selenocysteine => L-Selenocystathionine. O-Succinyl-L-homoserine + L-Selenocysteine <=> L-Selenocystathionine + Succinate (R04946, EC 2.5.1.48). Catalysed by cystathionine gamma-synthase: IAG43_19995.
* Selenite => Hydrogen selenide. Hydrogen selenide + 3 NADP+ + 3 H2O <=> Selenite + 3 NADPH + 5 H+ (R03596, EC 1.8.1.9). Catalysed by thioredoxin reductase (NADPH): trxB (IAG43_15705), trxB (IAG43_29625).
* Methylselenic acid => Methaneselenol. 2 NADPH + 2 H+ + Methylselenic acid <=> 2 NADP+ + 2 H2O + Methaneselenol (R09372, EC 1.8.1.9). Catalysed by thioredoxin reductase (NADPH): trxB.

This pathway is Selenocompound metabolism - Streptomyces genisteinicus.
KEGG pathway sgj00450
Class: Metabolism > Metabolism of other amino acids
